NAD(+) biosynthesis in Peptoniphilus faecalis

Class: Cofactor biosynthesis. Proteins placed by automatic annotation (unreviewed entries).

Sub-pathway: nicotinate D-ribonucleotide from nicotinate
Step 1 of 1: nicotinate phosphoribosyltransferase (EC 6.3.4.21). Genes: BIV18_07695 (A0A1U7M152)
  5-phospho-alpha-D-ribose 1-diphosphate + nicotinate + ATP + H2O = nicotinate beta-D-ribonucleotide + ADP + phosphate + diphosphate [RHEA:36163]

Sub-pathway: deamido-NAD(+) from nicotinate D-ribonucleotide
Step 1 of 1: nicotinate-nucleotide adenylyltransferase (EC 2.7.7.18). Genes: nadD (BIV18_03195, A0A1U7LYW8)
  nicotinate beta-D-ribonucleotide + ATP + H(+) = deamido-NAD(+) + diphosphate [RHEA:22860]

Sub-pathway: NAD(+) from deamido-NAD(+) (ammonia route)
Step 1 of 1: NAD(+) synthase (EC 6.3.1.5). Genes: nadE (BIV18_03445, A0A1U7LZD7)
  deamido-NAD(+) + NH4(+) + ATP = AMP + diphosphate + NAD(+) + H(+) [RHEA:21188]
